# Protein modification > phosphorylation > protein serine/threonine phosphatase superfamily > PPM/PP2C Mn/Mg-dependent phosphatase families > clade E phosphatase

Organism: Chenopodium quinoa
Source: MapMan bin assignment (PLAZA 5.0)

Genes assigned to this bin (17):
AUR62016166 LOC110698099 LOC110705483 LOC110705485 AUR62022042 LOC110705481 LOC110736813 AUR62035082 LOC110725823 LOC110697737 LOC110705484 AUR62037352 AUR62005240 LOC110701083 AUR62022044 LOC110736412 AUR62022043

Identifier: 18.4.25.2.5
Parent bin: Protein modification > phosphorylation > protein serine/threonine phosphatase superfamily > PPM/PP2C Mn/Mg-dependent phosphatase families
